LPS core biosynthesis in Ruficoccus amylovorans

Class: Bacterial outer membrane biogenesis. Proteins placed by automatic annotation (unreviewed entries).

Member: lipid IVA 3-deoxy-D-manno-octulosonic acid transferase (EC 2.4.99.12). Genes: H5P28_09235 (A0A842HDX9)
  lipid IVA (E. coli) + CMP-3-deoxy-beta-D-manno-octulosonate = alpha-Kdo-(2->6)-lipid IVA (E. coli) + CMP + H(+) [RHEA:28066]
